SFTPD
Organism: Bos taurus
Protein name: Pulmonary surfactant-associated protein D

Receptors in cell-cell communication lists:
LAIR1: listed by ConnectomeDB2025; inferred from the human pair; PMID 24585933
LRP1: listed by ConnectomeDB2025; inferred from the human pair; PMID 14531999
LY96 (Lymphocyte antigen 96): listed by ConnectomeDB2025; inferred from the human pair; PMID 18991397
OSCAR: listed by ConnectomeDB2025; inferred from the human pair; PMID 25716998
SIRPA (Tyrosine-protein phosphatase non-receptor type substrate 1): listed by ConnectomeDB2025; inferred from the human pair; PMID 14531999, 22511785
SIRPB1: listed by ConnectomeDB2025; inferred from the human pair; PMID 22511785
TLR2 (Toll-like receptor 2): listed by ConnectomeDB2025; inferred from the human pair; PMID 16834340
TLR4 (Toll-like receptor 4): listed by ConnectomeDB2025; inferred from the human pair; PMID 16834340